MapMan bin: Amino acid metabolism > biosynthesis > shikimate family > shikimate pathway > 3-dehydroquinate synthase
Species: Oryza alta
Database: MapMan bin assignment (PLAZA 5.0)
Identifier: 4.1.5.1.2
Parent bin: Amino acid metabolism > biosynthesis > shikimate family > shikimate pathway

Genes assigned to this bin (2):
- GWHGAZTO052498
- GWHGAZTO098901
